# Coenzyme metabolism > prenylquinone biosynthesis > ubiquinone biosynthesis > C-methyltransferase (COQ5)

Organism: Petunia axillaris
Source: MapMan bin assignment (PLAZA 5.0)

Genes assigned to this bin (1):
- Peaxi162Scf00907g00027

Identifier: 7.8.3.3
Parent bin: Coenzyme metabolism > prenylquinone biosynthesis > ubiquinone biosynthesis
